A KEGG organism pathway
Organism: Yoonia algicola (Prokaryotes > Bacteria > Alphaproteobacteria > Yoonia)
Genes are placed on KEGG's reference pathway by orthology. The organism may not use every step.
Only part of this genome's gene assignments is listed here.

Reaction sequence 1 (genes listed for only part of it):
1) Pyruvate => (S)-2-Acetolactate. (S)-2-Acetolactate + CO2 <=> 2 Pyruvate (R00226, EC 2.2.1.6). Catalysed by acetolactate synthase I/III small subunit: ilvN (AABB28_06385).
2) (S)-2-Acetolactate <=> 3-Hydroxy-3-methyl-2-oxobutanoic acid (R05071, EC 1.1.1.86). Catalysed by ketol-acid reductoisomerase: ilvC (AABB28_02385).
3) 3-Hydroxy-3-methyl-2-oxobutanoic acid <=> (R)-2,3-Dihydroxy-3-methylbutanoate. (R)-2,3-Dihydroxy-3-methylbutanoate + NADP+ <=> 3-Hydroxy-3-methyl-2-oxobutanoic acid + NADPH + H+ (R04440, EC 1.1.1.86). Catalysed by ketol-acid reductoisomerase: ilvC.
  Alternative to steps 2-3: (S)-2-Acetolactate => (R)-2,3-Dihydroxy-3-methylbutanoate. (R)-2,3-Dihydroxy-3-methylbutanoate + NADP+ <=> (S)-2-Acetolactate + NADPH + H+ (R04439, EC 1.1.1.86). Catalysed by ketol-acid reductoisomerase: ilvC.
4) (R)-2,3-Dihydroxy-3-methylbutanoate => 3-Methyl-2-oxobutanoic acid. (R)-2,3-Dihydroxy-3-methylbutanoate <=> 3-Methyl-2-oxobutanoic acid + H2O (R04441, EC 4.2.1.9). Catalysed by dihydroxy-acid dehydratase: ilvD (AABB28_12365).
5) 3-Methyl-2-oxobutanoic acid => L-Valine. Reaction R01214.
6) New starting compound: 2-Oxobutanoate => (S)-2-Aceto-2-hydroxybutanoate. Pyruvate + 2-Oxobutanoate <=> (S)-2-Aceto-2-hydroxybutanoate + CO2 (R08648, EC 2.2.1.6). Catalysed by acetolactate synthase I/III small subunit: ilvN.
7) (S)-2-Aceto-2-hydroxybutanoate <=> (R)-3-Hydroxy-3-methyl-2-oxopentanoate (R05069, EC 1.1.1.86). Catalysed by ketol-acid reductoisomerase: ilvC.
8) (R)-3-Hydroxy-3-methyl-2-oxopentanoate <=> (R)-2,3-Dihydroxy-3-methylpentanoate. (R)-2,3-Dihydroxy-3-methylpentanoate + NADP+ <=> (R)-3-Hydroxy-3-methyl-2-oxopentanoate + NADPH + H+ (R05068, EC 1.1.1.86). Catalysed by ketol-acid reductoisomerase: ilvC.
9) (R)-2,3-Dihydroxy-3-methylpentanoate => (S)-3-Methyl-2-oxopentanoic acid. (R)-2,3-Dihydroxy-3-methylpentanoate <=> (S)-3-Methyl-2-oxopentanoic acid + H2O (R05070, EC 4.2.1.9). Catalysed by dihydroxy-acid dehydratase: ilvD.
10) (S)-3-Methyl-2-oxopentanoic acid => L-Isoleucine. Reaction R02199.

Reaction sequence 2 (genes listed for only part of it):
1) 3-Methyl-2-oxobutanoic acid + Acetyl-CoA => alpha-Isopropylmalate. Reaction R01213.
2) alpha-Isopropylmalate <=> (2R,3S)-3-Isopropylmalate. alpha-Isopropylmalate <=> 2-Isopropylmaleate + H2O (R03968, EC 4.2.1.33). Catalysed by 3-isopropylmalate/(R)-2-methylmalate dehydratase large subunit: leuC (AABB28_10955); 3-isopropylmalate/(R)-2-methylmalate dehydratase small subunit: leuD (AABB28_10950). Then: (2R,3S)-3-Isopropylmalate <=> 2-Isopropylmaleate + H2O (R04001, EC 4.2.1.33). Catalysed by 3-isopropylmalate/(R)-2-methylmalate dehydratase large subunit: leuC; 3-isopropylmalate/(R)-2-methylmalate dehydratase small subunit: leuD.
3) (2R,3S)-3-Isopropylmalate => 4-Methyl-2-oxopentanoate. (2R,3S)-3-Isopropylmalate + NAD+ <=> (2S)-2-Isopropyl-3-oxosuccinate + NADH + H+ (R04426, EC 1.1.1.85). Catalysed by 3-isopropylmalate dehydrogenase: leuB (AABB28_10935). Then: 4-Methyl-2-oxopentanoate + CO2 <=> (2S)-2-Isopropyl-3-oxosuccinate (R01652). Non-enzymatic.

Reaction sequence 3 (genes listed for only part of it):
1) Pyruvate => (R)-2-Methylmalate. Reaction R07399.
2) (R)-2-Methylmalate => 2-Methylmaleate. (R)-2-Methylmalate <=> 2-Methylmaleate + H2O (R03896, EC 4.2.1.35). Catalysed by 3-isopropylmalate/(R)-2-methylmalate dehydratase large subunit: leuC; 3-isopropylmalate/(R)-2-methylmalate dehydratase small subunit: leuD.
3) 2-Methylmaleate => D-erythro-3-Methylmalate. 2-Methylmaleate + H2O <=> D-erythro-3-Methylmalate (R03898, EC 4.2.1.35). Catalysed by 3-isopropylmalate/(R)-2-methylmalate dehydratase large subunit: leuC; 3-isopropylmalate/(R)-2-methylmalate dehydratase small subunit: leuD.
4) D-erythro-3-Methylmalate => 2-Oxobutanoate. 2-Oxobutanoate + CO2 + NADH + H+ <=> D-erythro-3-Methylmalate + NAD+ (R00994, EC 1.1.1.85). Catalysed by 3-isopropylmalate dehydrogenase: leuB.

This pathway is Valine, leucine and isoleucine biosynthesis - Yoonia algicola.
KEGG pathway yag00290
Class: Metabolism > Amino acid metabolism

Modules complete in this genome:
  Valine/isoleucine biosynthesis, pyruvate => valine / 2-oxobutanoate => isoleucine (M00019)
  Isoleucine biosynthesis, threonine => 2-oxobutanoate => isoleucine (M00570)
  Leucine biosynthesis, 2-oxoisovalerate => 2-oxoisocaproate (M00432)
